MapMan bin: Protein biosynthesis > ribosome biogenesis > small ribosomal subunit (SSU) > SSU processome > pre-40S ribosomal subunit nuclear assembly > UtpC module
Species: Davidia involucrata
Database: MapMan bin assignment (PLAZA 5.0)
Identifier: 17.1.3.2.1.4
Parent bin: Protein biosynthesis > ribosome biogenesis > small ribosomal subunit (SSU) > SSU processome > pre-40S ribosomal subunit nuclear assembly
Child terms with annotated genes: Protein biosynthesis > ribosome biogenesis > small ribosomal subunit (SSU) > SSU processome > pre-40S ribosomal subunit nuclear assembly > UtpC module > assembly factor (UTP22) (1); Protein biosynthesis > ribosome biogenesis > small ribosomal subunit (SSU) > SSU processome > pre-40S ribosomal subunit nuclear assembly > UtpC module > assembly factor (RRP7) (1)

Protein biosynthesis > ribosome biogenesis > small ribosomal subunit (SSU) > SSU processome > pre-40S ribosomal subunit nuclear assembly > UtpC module > assembly factor (UTP22) (1):
Dinv39990

Protein biosynthesis > ribosome biogenesis > small ribosomal subunit (SSU) > SSU processome > pre-40S ribosomal subunit nuclear assembly > UtpC module > assembly factor (RRP7) (1):
- Dinv33896
